EMBL GEMs Chryseobacterium taihuense CGMCC 1 10941: Glycerophospholipid metabolism
Organism: Chryseobacterium taihuense CGMCC 1 10941
83 reactions and 8 genes.
The model file names no subsystems; reactions are grouped by the subsystem or pathway that their identifiers have in BiGG, VMH, KEGG or MetaCyc, so a group may be only a fragment of its pathway.

1. 2-acyl-glycerophospho-glycerol acyltransferase (n-C16:0)
   2-Acyl-sn-glycero-3-phosphoglycerol (n-C16:0) + ATP + Hexadecanoate (n-C16:0) → AMP + Phosphatidylglycerol (dihexadecanoyl, n-C16:0) + Diphosphate  (cytosol)

2. Diacylglycerol kinase (n-C12:0)
   1,2-Diacyl-sn-glycerol (didodecanoyl, n-C12:0) + ATP → ADP + H+ + 1,2-didodecanoyl-sn-glycerol 3-phosphate  (cytosol)
   Genes: WP_089742202.1

3. CDP-diacylglycerol synthetase (n-C12:0), EC 2.7.7.41
   CTP + H+ + 1,2-didodecanoyl-sn-glycerol 3-phosphate → CDP-1,2-didodecanoylglycerol + Diphosphate  (cytosol)
   Genes: WP_089741682.1 or WP_089744090.1

4. Phosphatidylglycerol synthase (n-C12:0), EC 2.7.8.5
   CDP-1,2-didodecanoylglycerol + Glycerol 3-phosphate → CMP + H+ + Phosphatidylglycerophosphate (didodecanoyl, n-C12:0)  (cytosol)

5. Phosphatidylglycerol phosphate phosphatase (n-C14:0), EC 3.1.3.27
   H2O + Phosphatidylglycerophosphate (didodecanoyl, n-C12:0) → Phosphatidylglycerol (didodecanoyl, n-C12:0) + Phosphate  (cytosol)

6. Phosphatidylserine syntase (n-C12:0), EC 2.7.8.8
   CDP-1,2-didodecanoylglycerol + L-Serine → CMP + H+ + Phosphatidylserine (didodecanoyl, n-C12:0)  (cytosol)
   Genes: WP_089745014.1

7. Phosphatidylserine decarboxylase (n-C12:0), EC 4.1.1.65
   H+ + Phosphatidylserine (didodecanoyl, n-C12:0) → CO2 + Phosphatidylethanolamine (didodecanoyl, n-C12:0)  (cytosol)
   Genes: WP_089741683.1

8. Diacylglycerol kinase (n-C14:0)
   1,2-Diacyl-sn-glycerol (ditetradecanoyl, n-C14:0) + ATP → ADP + H+ + 1,2-ditetradecanoyl-sn-glycerol 3-phosphate  (cytosol)
   Genes: WP_089742202.1

9. CDP-diacylglycerol synthetase (n-C14:0), EC 2.7.7.41
   CTP + H+ + 1,2-ditetradecanoyl-sn-glycerol 3-phosphate → CDP-1,2-ditetradecanoylglycerol + Diphosphate  (cytosol)
   Genes: WP_089741682.1 or WP_089744090.1

10. Phosphatidylglycerol synthase (n-C14:0)
   CDP-1,2-ditetradecanoylglycerol + Glycerol 3-phosphate → CMP + H+ + Phosphatidylglycerophosphate (ditetradecanoyl, n-C14:0)  (cytosol)

11. Phosphatidylglycerol phosphate phosphatase (n-C14:0)
   H2O + Phosphatidylglycerophosphate (ditetradecanoyl, n-C14:0) → Phosphatidylglycerol (ditetradecanoyl, n-C14:0) + Phosphate  (cytosol)

12. Phosphatidylserine syntase (n-C14:0)
   CDP-1,2-ditetradecanoylglycerol + L-Serine → CMP + H+ + Phosphatidylserine (ditetradecanoyl, n-C14:0)  (cytosol)
   Genes: WP_089745014.1

13. Phosphatidylserine decarboxylase (n-C14:0)
   H+ + Phosphatidylserine (ditetradecanoyl, n-C14:0) → CO2 + Phosphatidylethanolamine (ditetradecanoyl, n-C14:0)  (cytosol)
   Genes: WP_089741683.1

14. Diacylglycerol kinase (n-C14:1)
   1,2-Diacyl-sn-glycerol (ditetradec-7-enoyl, n-C14:1) + ATP → ADP + H+ + 1,2-ditetradec-7-enoyl-sn-glycerol 3-phosphate  (cytosol)
   Genes: WP_089742202.1

15. CDP-diacylglycerol synthetase (n-C14:1), EC 2.7.7.41
   CTP + H+ + 1,2-ditetradec-7-enoyl-sn-glycerol 3-phosphate → CDP-1,2-ditetradec-7-enoylglycerol + Diphosphate  (cytosol)
   Genes: WP_089741682.1

16. Phosphatidylserine syntase (n-C14:1)
   CDP-1,2-ditetradec-7-enoylglycerol + L-Serine → CMP + H+ + Phosphatidylserine (ditetradec-7-enoyl, n-C14:1)  (cytosol)
   Genes: WP_089745014.1

17. Phosphatidylserine decarboxylase (n-C14:1)
   H+ + Phosphatidylserine (ditetradec-7-enoyl, n-C14:1) → CO2 + Phosphatidylethanolamine (ditetradec-7-enoyl, n-C14:1)  (cytosol)
   Genes: WP_089741683.1

18. Diacylglycerol kinase (n-C16:0), EC 2.7.1.107
   1,2-Diacyl-sn-glycerol (dihexadecanoyl, n-C16:0) + ATP → ADP + H+ + 1,2-dihexadecanoyl-sn-glycerol 3-phosphate  (cytosol)
   Genes: WP_089742202.1

19. CDP-diacylglycerol synthetase (n-C16:0), EC 2.7.7.41
   CTP + H+ + 1,2-dihexadecanoyl-sn-glycerol 3-phosphate → CDP-1,2-dihexadecanoylglycerol + Diphosphate  (cytosol)
   Genes: WP_089741682.1 or WP_089744090.1

20. Phosphatidylserine syntase (n-C16:0), EC 2.7.8.8
   CDP-1,2-dihexadecanoylglycerol + L-Serine → CMP + H+ + Phosphatidylserine (dihexadecanoyl, n-C16:0)  (cytosol)
   Genes: WP_089745014.1

21. Phosphatidylserine decarboxylase (n-C16:0), EC 4.1.1.65
   H+ + Phosphatidylserine (dihexadecanoyl, n-C16:0) → CO2 + Phosphatidylethanolamine (dihexadecanoyl, n-C16:0)  (cytosol)
   Genes: WP_089741683.1

22. Diacylglycerol kinase (n-C16:1)
   1,2-Diacyl-sn-glycerol (dihexadec-9-enoyl, n-C16:1) + ATP → ADP + H+ + 1,2-dihexadec-9-enoyl-sn-glycerol 3-phosphate  (cytosol)
   Genes: WP_089742202.1

23. CDP-diacylglycerol synthetase (n-C16:1), EC 2.7.7.41
   CTP + H+ + 1,2-dihexadec-9-enoyl-sn-glycerol 3-phosphate → CDP-1,2-dihexadec-9-enoylglycerol + Diphosphate  (cytosol)
   Genes: WP_089741682.1 or WP_089744090.1

24. Phosphatidylglycerol synthase (n-C16:1), EC 2.7.8.5
   CDP-1,2-dihexadec-9-enoylglycerol + Glycerol 3-phosphate → CMP + H+ + Phosphatidylglycerophosphate (dihexadec-9-enoyl, n-C16:1)  (cytosol)

25. Phosphatidylglycerol phosphate phosphatase (n-C16:1), EC 3.1.3.27
   H2O + Phosphatidylglycerophosphate (dihexadec-9-enoyl, n-C16:1) → Phosphatidylglycerol (dihexadec-9-enoyl, n-C16:1) + Phosphate  (cytosol)

26. Phosphatidylserine syntase (n-C16:1), EC 2.7.8.8
   CDP-1,2-dihexadec-9-enoylglycerol + L-Serine → CMP + H+ + Phosphatidylserine (dihexadec-9-enoyl, n-C16:1)  (cytosol)
   Genes: WP_089745014.1

27. Phosphatidylserine decarboxylase (n-C16:1), EC 4.1.1.65
   H+ + Phosphatidylserine (dihexadec-9-enoyl, n-C16:1) → CO2 + Phosphatidylethanolamine (dihexadec-9enoyl, n-C16:1)  (cytosol)
   Genes: WP_089741683.1

28. Diacylglycerol kinase (n-C18:0)
   1,2-Diacyl-sn-glycerol (dioctadecanoyl, n-C18:0) + ATP → ADP + H+ + 1,2-dioctadecanoyl-sn-glycerol 3-phosphate  (cytosol)
   Genes: WP_089742202.1

29. CDP-diacylglycerol synthetase (n-C18:0), EC 2.7.7.41
   CTP + H+ + 1,2-dioctadecanoyl-sn-glycerol 3-phosphate → CDP-1,2-dioctadecanoylglycerol + Diphosphate  (cytosol)
   Genes: WP_089741682.1 or WP_089744090.1

30. Phosphatidylserine syntase (n-C18:0), EC 2.7.8.8
   CDP-1,2-dioctadecanoylglycerol + L-Serine → CMP + H+ + Phosphatidylserine (dioctadecanoyl, n-C18:0)  (cytosol)
   Genes: WP_089745014.1

31. Phosphatidylserine decarboxylase (n-C18:0), EC 4.1.1.65
   H+ + Phosphatidylserine (dioctadecanoyl, n-C18:0) → CO2 + Phosphatidylethanolamine (dioctadecanoyl, n-C18:0)  (cytosol)
   Genes: WP_089741683.1

32. Diacylglycerol kinase (n-C18:1)
   1,2-Diacyl-sn-glycerol (dioctadec-11-enoyl, n-C18:1) + ATP → ADP + H+ + 1,2-dioctadec-11-enoyl-sn-glycerol 3-phosphate  (cytosol)
   Genes: WP_089742202.1

33. CDP-diacylglycerol synthetase (n-C18:1), EC 2.7.7.41
   CTP + H+ + 1,2-dioctadec-11-enoyl-sn-glycerol 3-phosphate → CDP-1,2-dioctadec-11-enoylglycerol + Diphosphate  (cytosol)
   Genes: WP_089741682.1 or WP_089744090.1

34. Phosphatidylglycerol synthase (n-C18:1), EC 2.7.8.5
   CDP-1,2-dioctadec-11-enoylglycerol + Glycerol 3-phosphate → CMP + H+ + Phosphatidylglycerophosphate (dioctadec-11-enoyl, n-C18:1)  (cytosol)

35. Phosphatidylglycerol phosphate phosphatase (n-C18:1), EC 3.1.3.27
   H2O + Phosphatidylglycerophosphate (dioctadec-11-enoyl, n-C18:1) → Phosphatidylglycerol (dioctadec-11-enoyl, n-C18:1) + Phosphate  (cytosol)

36. Phosphatidylserine syntase (n-C18:1), EC 2.7.8.8
   CDP-1,2-dioctadec-11-enoylglycerol + L-Serine → CMP + H+ + Phosphatidylserine (dioctadec-11-enoyl, n-C18:1)  (cytosol)
   Genes: WP_089745014.1

37. Phosphatidylserine decarboxylase (n-C18:1), EC 4.1.1.65
   H+ + Phosphatidylserine (dioctadec-11-enoyl, n-C18:1) → CO2 + Phosphatidylethanolamine (dioctadec-11-enoyl, n-C18:1)  (cytosol)
   Genes: WP_089741683.1

38. Lysophospholipase L2 (2-acylglycerophosphoethanolamine, n-C14:0)
   2-Acyl-sn-glycero-3-phosphoethanolamine (n-C14:0) + H2O → Sn-Glycero-3-phosphoethanolamine + H+ + Tetradecanoate (n-C14:0)  (cytosol)

39. Glycerophosphodiester phosphodiesterase (Glycerophosphoethanolamine), EC 3.1.4.46
   Sn-Glycero-3-phosphoethanolamine + H2O → Ethanolamine + Glycerol 3-phosphate + H+  (cytosol)
   Genes: WP_089744286.1

40. Glycerol-3-phosphate acyltransferase (C12:0), EC 2.3.1.15
   Dodecanoyl-ACP (n-C12:0ACP) + Glycerol 3-phosphate → 1-dodecanoyl-sn-glycerol 3-phosphate + Acyl carrier protein  (cytosol)

41. 1-tetradecanoyl-sn-glycerol 3-phosphate O-acyltransferase (n-C12:0), EC 2.3.1.51
   1-dodecanoyl-sn-glycerol 3-phosphate + Dodecanoyl-ACP (n-C12:0ACP) → Acyl carrier protein + 1,2-didodecanoyl-sn-glycerol 3-phosphate  (cytosol)

42. Glycerol-3-phosphate acyltransferase (C14:0), EC 2.3.1.15
   Glycerol 3-phosphate + Myristoyl-ACP (n-C14:0ACP) → 1-tetradecanoyl-sn-glycerol 3-phosphate + Acyl carrier protein  (cytosol)

43. 1-tetradecanoyl-sn-glycerol 3-phosphate O-acyltransferase (n-C14:0), EC 2.3.1.51
   1-tetradecanoyl-sn-glycerol 3-phosphate + Myristoyl-ACP (n-C14:0ACP) → Acyl carrier protein + 1,2-ditetradecanoyl-sn-glycerol 3-phosphate  (cytosol)

44. Glycerol-3-phosphate acyltransferase (C14:1), EC 2.3.1.15
   Glycerol 3-phosphate + Cis-tetradec-7-enoyl-[acyl-carrier protein] (n-C14:1) → 1-tetradec-7-enoyl-sn-glycerol 3-phosphate + Acyl carrier protein  (cytosol)

45. 1-tetradec-7-enoyl-sn-glycerol 3-phosphate O-acyltransferase (n-C14:1), EC 2.3.1.51
   1-tetradec-7-enoyl-sn-glycerol 3-phosphate + Cis-tetradec-7-enoyl-[acyl-carrier protein] (n-C14:1) → Acyl carrier protein + 1,2-ditetradec-7-enoyl-sn-glycerol 3-phosphate  (cytosol)

46. Glycerol-3-phosphate acyltransferase (C16:0), EC 2.3.1.15
   Glycerol 3-phosphate + Palmitoyl-ACP (n-C16:0ACP) → 1-hexadecanoyl-sn-glycerol 3-phosphate + Acyl carrier protein  (cytosol)

47. 1-hexadecanoyl-sn-glycerol 3-phosphate O-acyltransferase (n-C16:0), EC 2.3.1.51
   1-hexadecanoyl-sn-glycerol 3-phosphate + Palmitoyl-ACP (n-C16:0ACP) → Acyl carrier protein + 1,2-dihexadecanoyl-sn-glycerol 3-phosphate  (cytosol)
   Genes: WP_089744998.1

48. Glycerol-3-phosphate acyltransferase (C18:0), EC 2.3.1.15
   Glycerol 3-phosphate + Octadecanoyl-ACP (n-C18:0ACP) → 1-octadecanoyl-sn-glycerol 3-phosphate + Acyl carrier protein  (cytosol)

49. 1-octadecanoyl-sn-glycerol 3-phosphate O-acyltransferase (n-C18:0), EC 2.3.1.51
   1-octadecanoyl-sn-glycerol 3-phosphate + Octadecanoyl-ACP (n-C18:0ACP) → Acyl carrier protein + 1,2-dioctadecanoyl-sn-glycerol 3-phosphate  (cytosol)

50. Glycerol-3-phosphate acyltransferase (C18:1), EC 2.3.1.15
   Glycerol 3-phosphate + Cis-octadec-11-enoyl-[acyl-carrier protein] (n-C18:1) → 1-octadec-11-enoyl-sn-glycerol 3-phosphate + Acyl carrier protein  (cytosol)

51. 1-octadec-7-enoyl-sn-glycerol 3-phosphate O-acyltransferase (n-C18:1), EC 2.3.1.51
   1-octadec-11-enoyl-sn-glycerol 3-phosphate + Cis-octadec-11-enoyl-[acyl-carrier protein] (n-C18:1) → Acyl carrier protein + 1,2-dioctadec-11-enoyl-sn-glycerol 3-phosphate  (cytosol)

52. Glycerol-3-phosphate dehydrogenase (NAD), EC 1.1.1.94
   Glycerol 3-phosphate + NAD+ ⇌ Dihydroxyacetone phosphate + H+ + NADH  (cytosol)
   Genes: WP_089745222.1

53. Lysophospholipase L2 (2-acylglycerophosphoethanolamine, n-C14:1)
   2-Acyl-sn-glycero-3-phosphoethanolamine (n-C14:1) + H2O → Sn-Glycero-3-phosphoethanolamine + H+ + Tetradecenoate (n-C14:1)  (cytosol)

54. 2-acyl-glycerophospho-glycerol acyltransferase (n-C14:1)
   2-Acyl-sn-glycero-3-phosphoglycerol (n-C14:1) + ATP + Tetradecenoate (n-C14:1) → AMP + Phosphatidylglycerol (ditetradec-7-enoyl, n-C14:1) + Diphosphate  (cytosol)

55. Lysophospholipase L2 (2-acylglycerophosphoethanolamine, n-C18:0), EC 3.1.1.5
   2-Acyl-sn-glycero-3-phosphoethanolamine (n-C18:0) + H2O → Sn-Glycero-3-phosphoethanolamine + H+ + Octadecanoate (n-C18:0)  (cytosol)

56. 2-acyl-glycerophospho-glycerol acyltransferase (n-C18:0)
   2-Acyl-sn-glycero-3-phosphoglycerol (n-C18:0) + ATP + Octadecanoate (n-C18:0) → AMP + Phosphatidylglycerol (dioctadecanoyl, n-C18:0) + Diphosphate  (cytosol)

57. Lysophospholipase L2 (2-acylglycerophosphoethanolamine, n-C18:1)
   2-Acyl-sn-glycero-3-phosphoethanolamine (n-C18:1) + H2O → Sn-Glycero-3-phosphoethanolamine + H+ + Octadecenoate (n-C18:1)  (cytosol)

58. Phosphatidate phosphatase (periplasmic, n-C14:1)
   H2O + 1,2-ditetradec-7-enoyl-sn-glycerol 3-phosphate → 1,2-Diacyl-sn-glycerol (ditetradec-7-enoyl, n-C14:1) + Phosphate  (periplasm)

59. Phosphatidate phosphatase (periplasmic, n-C16:0), EC 3.1.3.4
   H2O + 1,2-dihexadecanoyl-sn-glycerol 3-phosphate → 1,2-Diacyl-sn-glycerol (dihexadecanoyl, n-C16:0) + Phosphate  (periplasm)

60. Phosphatidate phosphatase (periplasmic, n-C18:0)
   H2O + 1,2-dioctadecanoyl-sn-glycerol 3-phosphate → 1,2-Diacyl-sn-glycerol (dioctadecanoyl, n-C18:0) + Phosphate  (periplasm)

61. Phospholipase A1 (phosphatidylethanolamine, n-C14:0) (periplasm)
   H2O + Phosphatidylethanolamine (ditetradecanoyl, n-C14:0) → 2-Acyl-sn-glycero-3-phosphoethanolamine (n-C14:0) + H+ + Tetradecanoate (n-C14:0)  (periplasm)

62. Phospholipase A1 (phosphatidylethanolamine, n-C14:1) (periplasm)
   H2O + Phosphatidylethanolamine (ditetradec-7-enoyl, n-C14:1) → 2-Acyl-sn-glycero-3-phosphoethanolamine (n-C14:1) + H+ + Tetradecenoate (n-C14:1)  (periplasm)

63. Phospholipase A1 (phosphatidylethanolamine, n-C18:0) (periplasm), EC 3.1.1.32
   H2O + Phosphatidylethanolamine (dioctadecanoyl, n-C18:0) → 2-Acyl-sn-glycero-3-phosphoethanolamine (n-C18:0) + H+ + Octadecanoate (n-C18:0)  (periplasm)

64. Phospholipase A1 (phosphatidylethanolamine, n-C18:1) (periplasm)
   H2O + Phosphatidylethanolamine (dioctadec-11-enoyl, n-C18:1) → 2-Acyl-sn-glycero-3-phosphoethanolamine (n-C18:1) + H+ + Octadecenoate (n-C18:1)  (periplasm)

65. Phospholipase A1 (phosphatidylglycerol, n-C14:1) (periplasm)
   H2O + Phosphatidylglycerol (ditetradec-7-enoyl, n-C14:1) → 2-Acyl-sn-glycero-3-phosphoglycerol (n-C14:1) + H+ + Tetradecenoate (n-C14:1)  (periplasm)

66. Phospholipase A1 (phosphatidylglycerol, n-C16:0) (periplasm)
   H2O + Phosphatidylglycerol (dihexadecanoyl, n-C16:0) → 2-Acyl-sn-glycero-3-phosphoglycerol (n-C16:0) + H+ + Hexadecanoate (n-C16:0)  (periplasm)

67. Phospholipase A1 (phosphatidylglycerol, n-C18:0) (periplasm)
   H2O + Phosphatidylglycerol (dioctadecanoyl, n-C18:0) → 2-Acyl-sn-glycero-3-phosphoglycerol (n-C18:0) + H+ + Octadecanoate (n-C18:0)  (periplasm)

68. Phospholipase A2 (phosphatidylethanolamine, n-C12:0) (periplasm)
   H2O + Phosphatidylethanolamine (didodecanoyl, n-C12:0) → 1-Acyl-sn-glycero-3-phosphoethanolamine (n-C12:0) + Dodecanoate (n-C12:0) + H+  (periplasm)

69. Lysophospholipase L1 (2-acylglycerophosphoethanolamine, n-C12:0) (periplasm)
   1-Acyl-sn-glycero-3-phosphoethanolamine (n-C12:0) + H2O → Dodecanoate (n-C12:0) + Sn-Glycero-3-phosphoethanolamine + H+  (periplasm)

70. Phospholipase A2 (phosphatidylethanolamine, n-C16:0) (periplasm)
   H2O + Phosphatidylethanolamine (dihexadecanoyl, n-C16:0) → 1-Acyl-sn-glycero-3-phosphoethanolamine (n-C16:0) + H+ + Hexadecanoate (n-C16:0)  (periplasm)

71. Lysophospholipase L1 (2-acylglycerophosphoethanolamine, n-C16:0) (periplasm)
   1-Acyl-sn-glycero-3-phosphoethanolamine (n-C16:0) + H2O → Sn-Glycero-3-phosphoethanolamine + H+ + Hexadecanoate (n-C16:0)  (periplasm)

72. Cardiolipin hydrolase (periplasm, n-C12:0)
   Cardiolipin (tetradodecanoyl, n-C12:0) + H2O → H+ + 1,2-didodecanoyl-sn-glycerol 3-phosphate + Phosphatidylglycerol (didodecanoyl, n-C12:0)  (periplasm)

73. Phosphatidate phosphatase (periplasmic, n-C12:0)
   H2O + 1,2-didodecanoyl-sn-glycerol 3-phosphate → 1,2-Diacyl-sn-glycerol (didodecanoyl, n-C12:0) + Phosphate  (periplasm)

74. Cardiolipin synthase (periplasmic, n-C12:0)
   2 Phosphatidylglycerol (didodecanoyl, n-C12:0) ⇌ Cardiolipin (tetradodecanoyl, n-C12:0) + Glycerol  (periplasm)

75. Cardiolipin synthase (periplasmic, n-C14:0)
   2 Phosphatidylglycerol (ditetradecanoyl, n-C14:0) ⇌ Cardiolipin (tetratetradecanoyl, n-C14:0) + Glycerol  (periplasm)

76. Cardiolipin hydrolase (periplasm, n-C14:0)
   Cardiolipin (tetratetradecanoyl, n-C14:0) + H2O → H+ + 1,2-ditetradecanoyl-sn-glycerol 3-phosphate + Phosphatidylglycerol (ditetradecanoyl, n-C14:0)  (periplasm)

77. Phosphatidate phosphatase (periplasmic, n-C14:0)
   H2O + 1,2-ditetradecanoyl-sn-glycerol 3-phosphate → 1,2-Diacyl-sn-glycerol (ditetradecanoyl, n-C14:0) + Phosphate  (periplasm)

78. Cardiolipin synthase (periplasmic, n-C16:1)
   2 Phosphatidylglycerol (dihexadec-9-enoyl, n-C16:1) ⇌ Cardiolipin (tetrahexadec-9-enoyl, n-C16:1) + Glycerol  (periplasm)

79. Cardiolipin hydrolase (periplasm, n-C16:1)
   Cardiolipin (tetrahexadec-9-enoyl, n-C16:1) + H2O → H+ + 1,2-dihexadec-9-enoyl-sn-glycerol 3-phosphate + Phosphatidylglycerol (dihexadec-9-enoyl, n-C16:1)  (periplasm)

80. Phosphatidate phosphatase (periplasmic, n-C16:1)
   H2O + 1,2-dihexadec-9-enoyl-sn-glycerol 3-phosphate → 1,2-Diacyl-sn-glycerol (dihexadec-9-enoyl, n-C16:1) + Phosphate  (periplasm)

81. Cardiolipin synthase (periplasmic, n-C18:1)
   2 Phosphatidylglycerol (dioctadec-11-enoyl, n-C18:1) ⇌ Cardiolipin (tetraoctadec-11-enoyl, n-C18:1) + Glycerol  (periplasm)

82. Cardiolipin hydrolase (periplasm, n-C18:1)
   Cardiolipin (tetraoctadec-11-enoyl, n-C18:1) + H2O → H+ + 1,2-dioctadec-11-enoyl-sn-glycerol 3-phosphate + Phosphatidylglycerol (dioctadec-11-enoyl, n-C18:1)  (periplasm)

83. Phosphatidate phosphatase (periplasmic, n-C18:1)
   H2O + 1,2-dioctadec-11-enoyl-sn-glycerol 3-phosphate → 1,2-Diacyl-sn-glycerol (dioctadec-11-enoyl, n-C18:1) + Phosphate  (periplasm)

Genes: WP_089744998.1, WP_089742202.1, WP_089741682.1, WP_089744090.1, WP_089745222.1, WP_089744286.1, WP_089741683.1, WP_089745014.1